Organism: Xenopus tropicalis. Proteins placed by automatic annotation (unreviewed entries).

Sub-pathway: alpha-D-mannose 1-phosphate from D-fructose 6-phosphate
Step 1 of 2: mannose-6-phosphate isomerase (EC 5.3.1.8). Genes: mpi (F6UTY7)
  D-mannose 6-phosphate = D-fructose 6-phosphate [RHEA:12356]
Step 2 of 2: phosphomannomutase (EC 5.4.2.8). Genes: pmm2 (A8E4X1), pmm1 (B5DEB2)
  alpha-D-mannose 1-phosphate = D-mannose 6-phosphate [RHEA:11140]

Not placed at a step:
Other members. Genes: pmm1 (A0A8J0Q9H1), pmm2 (A0A8J0QEM2)

Pathway: GDP-alpha-D-mannose biosynthesis (nucleotide-sugar biosynthesis) in Xenopus tropicalis.
